Organism: Singulisphaera acidiphila DSM 18658, genome GCF_000242455.2 (Planctomycetota); 7 of 10 orthologous groups of one pathway present.

- AcoB, Pyruvate/2-oxoglutarate/acetoin dehydrogenase complex, dehydrogenase (E1) component, beta subunit (COG0022; EC 1.2.4.1): SINAC_RS32075 (WP_015249707.1, 326 aa)
- AceF, Pyruvate/2-oxoglutarate dehydrogenase complex, dihydrolipoamide acyltransferase (E2) component (COG0508; EC 2.3.1.12): SINAC_RS23665 (WP_015248089.1, 104 aa), SINAC_RS32020 (WP_015249695.1, 420 aa), SINAC_RS32070 (WP_015249706.1, 431 aa)
- PorA, Pyruvate:ferredoxin oxidoreductase or related 2-oxoacid:ferredoxin oxidoreductase, alpha subunit (COG0674; EC 1.2.7.1): SINAC_RS24730 (WP_015248299.1, 649 aa)
- PorB, Pyruvate:ferredoxin oxidoreductase or related 2-oxoacid:ferredoxin oxidoreductase, beta subunit (COG1013; EC 1.2.7.1): SINAC_RS24725 (WP_015248298.1, 350 aa)
- PorG, Pyruvate:ferredoxin oxidoreductase or related 2-oxoacid:ferredoxin oxidoreductase, gamma subunit (COG1014; EC 1.2.7.1): SINAC_RS24730 (WP_015248299.1, 649 aa)
- AcoA, TPP-dependent pyruvate or acetoin dehydrogenase subunit alpha (COG1071; EC 1.2.4.1): SINAC_RS32080 (WP_015249708.1, 336 aa)
- PDC1, TPP-dependent 2-oxoacid decarboxylase, includes indolepyruvate decarboxylase (COG3961; EC 4.1.1.1): SINAC_RS06980 (WP_015244980.1, 552 aa), SINAC_RS23580 (WP_015248076.1, 560 aa)
Not found in this genome: PorD (COG1144), PflD (COG1882), AceE (COG2609)

Pathway or system: Pyruvate oxidation.
